Organism: Sphingomonas aerophila. Proteins placed by automatic annotation (unreviewed entries).

Member: enoyl-[acyl-carrier-protein] reductase (NADH) (EC 1.3.1.9). Genes: FHS94_000071 (A0A7W9B9S7)
  a 2,3-saturated acyl-[ACP] + NAD(+) = a (2E)-enoyl-[ACP] + NADH + H(+) [RHEA:10240]
Member: beta-ketoacyl-[acyl-carrier-protein] synthase III (EC 2.3.1.180). Genes: fabH (FHS94_000448, A0A7W9ESY8)
  malonyl-[ACP] + acetyl-CoA + H(+) = 3-oxobutanoyl-[ACP] + CO2 + CoA [RHEA:12080]
Member: 3-oxoacyl-[acyl-carrier-protein] reductase (EC 1.1.1.100). Genes: FHS94_000621 (A0A7W9EUT0)
  a (3R)-hydroxyacyl-[ACP] + NADP(+) = a 3-oxoacyl-[ACP] + NADPH + H(+) [RHEA:17397]
Member: beta-ketoacyl-[acyl-carrier-protein] synthase I (EC 2.3.1.41); beta-ketoacyl-[acyl-carrier-protein] synthase II (EC 2.3.1.179). Genes: FHS94_000619 (A0A7W9ET46)
  a fatty acyl-[ACP] + malonyl-[ACP] + H(+) = a 3-oxoacyl-[ACP] + holo-[ACP] + CO2 [RHEA:22836]
  (9Z)-hexadecenoyl-[ACP] + malonyl-[ACP] + H(+) = 3-oxo-(11Z)-octadecenoyl-[ACP] + holo-[ACP] + CO2 [RHEA:55040]
Other members. Genes: FHS94_002152 (A0A7W9BDV4), acpP (FHS94_000620, A0A7W9EUM3)

Pathway: fatty acid biosynthesis (lipid metabolism) in Sphingomonas aerophila.
